Phytohormone action > ethylene > biosynthesis > 1-aminocyclopropane-1-carboxylate (ACC) oxidase
Carica papaya, MapMan bin assignment (PLAZA 5.0)

Identifier: 11.5.1.2
Parent bin: Phytohormone action > ethylene > biosynthesis

Genes assigned to this bin (3):
- Cpa.g.sc132.27
- Cpa.g.sc152.58
- Cpa.g.sc64.148
